A KEGG organism pathway
Organism: Gaoshiqia hydrogeniformans (Prokaryotes > Bacteria > Bacteroidota > Gaoshiqia)
Derived from the reference map by orthology, which does not show that the pathway is active here.
Only part of this genome's gene assignments is listed here.

Genes:
  ppk1 (ACOIT5_10140): polyphosphate kinase [K00937; EC 2.7.4.1]
  pnp (ACOIT5_04610): polyribonucleotide nucleotidyltransferase [K00962; EC 2.7.7.8]
  eno (ACOIT5_00785): enolase 1/2/3 [K01689; EC 4.2.1.11]
  rho (ACOIT5_15130): transcription termination factor Rho [K03628]
  dnaK (ACOIT5_12905): molecular chaperone DnaK [K04043]
  groL (ACOIT5_02965): chaperonin GroEL [K04077; EC 5.6.1.7]
  ACOIT5_13750: DEAD/DEAH box helicase [K05592; EC 5.6.2.7]
  rnr (ACOIT5_07235): ribonuclease R [K12573; EC 3.1.13.1]
  rny (ACOIT5_15300): ribonucrease Y [K18682; EC 3.1.-.-]

This pathway is RNA degradation - Gaoshiqia hydrogeniformans.
KEGG pathway ghy03018
Class: Genetic Information Processing > Folding, sorting and degradation
